esterified suberin biosynthesis

Organism: Zea mays Ki3
Source: MaizeGDB_E2P2_Ki3 E2P2 pathway table (computationally predicted pathway/genome database)

Identifier: PWY-7120
Pathway class: Metabolic Clusters; Plant Cell Structures
Linked pathways: 16-hydroxypalmitate -> suberin monomers biosynthesis
Evidence in the reference record: experimental
References: PMID 19759341, 19846769, 17259262

Summary (from the reference record of this pathway):
Suberin is a polymeric plant cell wall constituent mainly found in the epidermal tissues of underground plant parts. Suberin consists of two domains, a polyaromatic and a polyaliphatic domain. The polyaromatics are predominately located within the primary cell wall, and the polyaliphatics are located between the primary cell wall and the plasmalemma. The two domains are supposed to be cross-linked. Esterification of the different aliphatic monomers to the aromatic components and glycerol may be an important means of achieving the cross-linking that is required to form a protective hydrophobic polymeric matrix [PMID 19846769].

Reaction steps:
1. feruloyl-CoA + 16-hydroxypalmitate => coenzyme A + 16-feruloyloxypalmitate (EC 2.3.1.188; RXN-10749)
   enzyme: omega-hydroxypalmitate O-feruloyl transferase, encoded by Zm00029ab028230, Zm00029ab151920, Zm00029ab231440, Zm00029ab379740, Zm00029ab382400, Zm00029ab437410

Genes (6): Zm00029ab028230, Zm00029ab151920, Zm00029ab231440, Zm00029ab379740, Zm00029ab382400, Zm00029ab437410
